Riboflavin biosynthesis in Pantoea rodasii

Class: Cofactor biosynthesis. Proteins placed by automatic annotation (unreviewed entries).

Sub-pathway: 2-hydroxy-3-oxobutyl phosphate from D-ribulose 5-phosphate
Step 1 of 1: 3,4-dihydroxy-2-butanone-4-phosphate synthase (EC 4.1.99.12). Genes: ribB (PRCB_20110, A0A2M9W7N9)
  D-ribulose 5-phosphate = (2S)-2-hydroxy-3-oxobutyl phosphate + formate + H(+) [RHEA:18457]

Sub-pathway: 5-amino-6-(D-ribitylamino)uracil from GTP
Step 1 of 4: GTP cyclohydrolase II (EC 3.5.4.25). Genes: ribA (PRCB_04945, A0A2M9WEY2)
  GTP + 4 H2O = 2,5-diamino-6-hydroxy-4-(5-phosphoribosylamino)-pyrimidine + formate + 2 phosphate + 3 H(+) [RHEA:23704]
Step 2 of 4: diaminohydroxyphosphoribosylaminopyrimidine deaminase (EC 3.5.4.26); 5-amino-6-(5-phosphoribosylamino)uracil reductase (EC 1.1.1.193). Genes: ribD (PRCB_13945, A0A2M9WAI6)
  2,5-diamino-6-hydroxy-4-(5-phosphoribosylamino)-pyrimidine + H2O + H(+) = 5-amino-6-(5-phospho-D-ribosylamino)uracil + NH4(+) [RHEA:21868]
  5-amino-6-(5-phospho-D-ribitylamino)uracil + NADP(+) = 5-amino-6-(5-phospho-D-ribosylamino)uracil + NADPH + H(+) [RHEA:17845]

Sub-pathway: riboflavin from 2-hydroxy-3-oxobutyl phosphate and 5-amino-6-(D-ribitylamino)uracil
Step 1 of 2: 6,7-dimethyl-8-ribityllumazine synthase (EC 2.5.1.78). Genes: ribH (PRCB_18795, A0A2M9W938), ribH (PRCB_13950, A0A2M9WAH5)
  (2S)-2-hydroxy-3-oxobutyl phosphate + 5-amino-6-(D-ribitylamino)uracil = 6,7-dimethyl-8-(1-D-ribityl)lumazine + phosphate + 2 H2O + H(+) [RHEA:26152]
Step 2 of 2: riboflavin synthase (EC 2.5.1.9). Genes: PRCB_00940 (A0A2M9WI68)
  2 6,7-dimethyl-8-(1-D-ribityl)lumazine + H(+) = 5-amino-6-(D-ribitylamino)uracil + riboflavin [RHEA:20772]
